Nicotinate and nicotinamide metabolism in Malassezia globosa (strain ATCC MYA-4612 / CBS 7966)
Subsystem of Path2Models BMID000000141859, a genome-scale metabolic model of Malassezia globosa (strain ATCC MYA-4612 / CBS 7966). It holds 11 reactions and 6 genes.
The model assigns no subsystems; reactions are grouped by the KEGG pathway of their KEGG reaction, so a group may be only a fragment of its pathway. Arrows are two-way because the pipeline did not curate directions.

1. Nicotinate D-ribonucleotide:diphosphate phosphoribosyltransferase, EC 2.4.2.11
   H(+) + nicotinate + 5-phosphoribosyl diphosphate ⇌ diphosphate(3-) + nicotinate beta-D-ribonucleotide  (intracellular)
   Genes: MGL_3226
   KEGG R01724

2. Deamino-NAD+ nucleotidohydrolase, EC 3.6.1.22, 3.6.1.9
   H2O + deamido-NAD(2-) ⇌ 2 H(+) + AMP + nicotinate beta-D-ribonucleotide  (intracellular)
   Genes: MGL_1740
   KEGG R03004

3. ATP:beta-D-ribosylnicotinate 5-phosphotransferase, EC 2.7.1.173
   H(+) + nicotinate beta-D-ribonucleotide + ADP ⇌ beta-D-ribosylnicotinate + ATP  (intracellular)
   Genes: MGL_1742
   KEGG R03347

4. ATP:nicotinamide-nucleotide adenylyltransferase, EC 2.7.7.1, 2.7.7.18
   H(+) + nicotinate beta-D-ribonucleotide + ATP ⇌ diphosphate(3-) + deamido-NAD(2-)  (intracellular)
   Genes: MGL_2248
   KEGG R03005

5. Deamido-NAD+:L-glutamine amido-ligase (AMP-forming), EC 6.3.1.5, 6.3.5.1
   H2O + ATP + deamido-NAD(2-) + L-glutamine zwitterion ⇌ H(+) + diphosphate(3-) + AMP + NAD(+) + L-glutamate  (intracellular)
   Genes: MGL_1838
   KEGG R00257

6. NAD+ phosphohydrolase, EC 3.6.1.22, 3.6.1.9, 6.5.1.2
   H2O + NAD(+) ⇌ 2 H(+) + AMP + beta-nicotinamide D-ribonucleotide  (intracellular)
   Genes: MGL_1740
   KEGG R00103

7. ATP:nicotinamide-nucleotide adenylyltransferase, EC 2.7.7.1, 2.7.7.18
   H(+) + ATP + beta-nicotinamide D-ribonucleotide ⇌ diphosphate(3-) + NAD(+)  (intracellular)
   Genes: MGL_2248
   KEGG R00137

8. ATP:NAD+ 2'-phosphotransferase, EC 2.7.1.23
   H(+) + NADP(+) + ADP ⇌ ATP + NAD(+)  (intracellular)
   Genes: MGL_0521
   KEGG R00104

9. deamido-NAD+:ammonia ligase (AMP-forming), EC 6.3.1.5, 6.3.5.1
   H(+) + diphosphate(3-) + AMP + NAD(+) ⇌ NH4(+) + ATP + deamido-NAD(2-)  (intracellular)
   Genes: MGL_1838
   KEGG R00189

10. NADPH:NAD+ oxidoreductase, EC 1.6.1.1, 1.6.1.2
   NADPH + NAD(+) ⇌ NADH(2-) + NADP(+)  (intracellular)
   Genes: MGL_0521
   KEGG R00112

11. ATP:N-ribosylnicotinamide 5'-phosphotransferase, EC 2.7.1.22
   H(+) + beta-nicotinamide D-ribonucleotide + ADP ⇌ beta-nicotinamide D-riboside + ATP  (intracellular)
   Genes: MGL_1742
   KEGG R02324

Genes: MGL_1740, MGL_1742, MGL_2248, MGL_1838, MGL_3226, MGL_0521